External stimuli response > pathogen > effector-triggered immunity (ETI) network > RIN4-RPM1 immune signalling > RIN4-regulatory factor (GCN4)
Secale cereale, MapMan bin assignment (PLAZA 5.0)

Identifier: 26.9.2.2.4
Parent bin: External stimuli response > pathogen > effector-triggered immunity (ETI) network > RIN4-RPM1 immune signalling

Genes assigned to this bin (2):
- GWHGASIY016572
- GWHGASIY005108
